Tetrahydrofolate interconversion in Phyllobacterium phragmitis

Class: One-carbon metabolism. Proteins placed by automatic annotation (unreviewed entries).

Member: glycine hydroxymethyltransferase (EC 2.1.2.1); D-alanine 2-hydroxymethyltransferase (EC 2.1.2.7). Genes: glyA (C5748_18550, A0A2S9IN03)
  (6R)-5,10-methylene-5,6,7,8-tetrahydrofolate + glycine + H2O = (6S)-5,6,7,8-tetrahydrofolate + L-serine [RHEA:15481]
  (6R)-5,10-methylene-5,6,7,8-tetrahydrofolate + D-alanine + H2O = 2-methylserine + (6S)-5,6,7,8-tetrahydrofolate [RHEA:10064]
Member: methylenetetrahydrofolate reductase (NADH) (EC 1.5.1.54); methylenetetrahydrofolate reductase [NAD(P)H] (EC 1.5.1.20). Genes: metF (C5748_03070, A0A2S9IXF7), C5748_02450 (A0A2S9IXX6)
  (6S)-5-methyl-5,6,7,8-tetrahydrofolate + NAD(+) = (6R)-5,10-methylene-5,6,7,8-tetrahydrofolate + NADH + H(+) [RHEA:19821]
Member: methenyltetrahydrofolate cyclohydrolase (EC 3.5.4.9); methylenetetrahydrofolate dehydrogenase (NADP(+)) (EC 1.5.1.5). Genes: folD (C5748_22855, A0A2S9IKZ8)
  (6R)-5,10-methenyltetrahydrofolate + H2O = (6R)-10-formyltetrahydrofolate + H(+) [RHEA:23700]
  (6R)-5,10-methylene-5,6,7,8-tetrahydrofolate + NADP(+) = (6R)-5,10-methenyltetrahydrofolate + NADPH [RHEA:22812]
